Organism: Sphingobacterium puteale. Proteins placed by automatic annotation (unreviewed entries).

Sub-pathway: L-serine from 3-phospho-D-glycerate
Step 2 of 3: phosphoserine transaminase (EC 2.6.1.52). Genes: serC (D7322_09555, A0A420VZ30)
  O-phospho-L-serine + 2-oxoglutarate = 3-phosphooxypyruvate + L-glutamate [RHEA:14329]
  4-(phosphooxy)-L-threonine + 2-oxoglutarate = (R)-3-hydroxy-2-oxo-4-phosphooxybutanoate + L-glutamate [RHEA:16573]

Pathway: L-serine biosynthesis (amino-acid biosynthesis) in Sphingobacterium puteale.
